EMBL GEMs Paenisporosarcina indica PN2: Reactions with no subsystem
Organism: Paenisporosarcina indica PN2
20 reactions and 16 genes.

1. Alcohol dehydrogenase (propanol), EC 1.1.1.202
   NAD+ + 1-Propanol <-> H+ + NADH + Propanal  (cytosol)
   Genes: WP_075618856.1

2. Cystathionine b synthase
   L-Homocysteine + L-Serine -> H2O + L Cystathionine  (cytosol)
   Genes: WP_075619863.1

3. Cystathionine g lyase
   H2O + L Cystathionine -> 2-Oxobutanoate + L-Cysteine + Ammonium  (cytosol)
   Genes: WP_075619862.1

4. Biomass reaction
   0.000215957 10-Formyltetrahydrofolate + 0.497466 L-Alanine + 0.000215957 S-Adenosyl-L-methionine + 0.286451 L-Arginine + 0.233442 L-Asparagine + 0.233442 L-Aspartate + 52.4155 ATP + 0.00504062 Calcium + 0.00504062 Chloride + 0.000557809 CoA + 9.68419e-05 Co2+ + 0.129292 CTP + 0.000686609 Cu2+ + 0.0886878 L-Cysteine + 0.0253397 DATP + 0.0261638 DCTP + 0.0261638 DGTP + 0.0253397 DTTP + 0.000215957 FAD + 0.00650293 Fe2+ + 0.00756142 Fe3+ + 0.254849 L-Glutamine + 0.254849 L-Glutamate + 0.59329 Glycine + 0.208303 GTP + 47.0666 H2O + 0.0917461 L-Histidine + 0.281354 L-Isoleucine + 0.189029 Potassium + 0.436303 L-Leucine + 0.332324 L-Lysine + 0.148832 L-Methionine + 0.00840103 Magnesium + 0.000215957 5,10-Methylenetetrahydrofolate + 0.000669178 Mn2+ + 9.68419e-05 Menaquinol 8 + 0.00177318 NAD+ + 0.000432883 NADP+ + 0.179414 L-Phenylalanine + 0.214074 L-Proline + 0.000215957 Pyridoxal 5'-phosphate + 0.000215957 Riboflavin + 0.208977 L-Serine + 0.004201 Sulfate + 0.000215957 5,6,7,8-Tetrahydrofolate + 0.000215957 Thiamine diphosphate + 0.245675 L-Threonine + 0.0550478 L-Tryptophan + 0.133541 L-Tyrosine + 0.0968419 Undecaprenyl-diphospho-N-acetylmuramoyl-(N-acetylglucosamine)-L-ala-D-glu-meso-2,6-diaminopimeloyl-D-ala-D-ala + 0.139553 UTP + 0.409798 L-Valine + 0.000330231 Zinc -> 52.2462 ADP + 52.2462 H+ + 52.242 Phosphate + 0.749462 Diphosphate  (cytosol)

5. 3 hydroxyacyl CoA dehydratase  3 hydroxydodecanoyl CoA
   (S)-3-Hydroxydodecanoyl-CoA <-> H2O + Trans Dodec 2 enoyl CoA  (cytosol)
   Genes: WP_075619857.1 or WP_075620007.1

6. NAD(P)H-flavin oxidoreductase, EC 1.5.1.39
   Reduced FMN + NADP+ -> FMN + H+ + NADPH  (cytosol)
   Genes: WP_075618447.1 or WP_075619491.1

7. Glutathione peroxidase
   Oxidized glutathione + 2 H2O <-> 2 Reduced glutathione + Hydrogen peroxide  (extracellular space)
   Genes: WP_075620493.1

8. 3 hydroxyacyl CoA dehydrogenase  acetoacetyl CoA
   Acetoacetyl-CoA + H+ + NADH <-> NAD+ + S 3 Hydroxybutyryl CoA  (cytosol)
   Genes: WP_075618396.1 or WP_075619777.1

9. 3 hydroxyacyl CoA dehydratase  3 hydroxybutanoyl CoA
   S 3 Hydroxybutyryl CoA <-> Crotonoyl-CoA + H2O  (cytosol)
   Genes: WP_075619857.1 or WP_075620007.1

10. IMP cyclohydrolase, EC 3.5.4.10
   5-Formamido-1-(5-phospho-D-ribosyl)imidazole-4-carboxamide -> H2O + IMP  (cytosol)
   Genes: WP_075619211.1

11. 3-ketoacyl-CoA thiolase, EC 2.3.1.9
   3-Oxohexanoyl-CoA + CoA -> Acetyl-CoA + Butanoyl-CoA  (cytosol)
   Genes: WP_075618543.1

12. Hydroxymethylglutaryl CoA synthase (ir), EC 2.3.3.10
   Acetoacetyl-CoA + Acetyl-CoA + H2O -> CoA + H+ + Hydroxymethylglutaryl CoA  (cytosol)

13. 3-ketoacyl-CoA thiolase, EC 2.3.1.9
   3-Oxooctanoyl-CoA + CoA -> Acetyl-CoA + Hexanoyl-CoA (n-C6:0CoA)  (cytosol)
   Genes: WP_075618543.1

14. 3-ketoacyl-CoA thiolase, EC 2.3.1.9
   3-Oxodecanoyl-CoA + CoA -> Acetyl-CoA + Octanoyl-CoA (n-C8:0CoA)  (cytosol)
   Genes: WP_075618543.1

15. 3-ketoacyl-CoA thiolase, EC 2.3.1.9
   3-Oxododecanoyl-CoA + CoA -> Acetyl-CoA + Decanoyl-CoA (n-C10:0CoA)  (cytosol)
   Genes: WP_075618543.1

16. 3-ketoacyl-CoA thiolase, EC 2.3.1.9
   3-Oxotetradecanoyl-CoA + CoA -> Acetyl-CoA + Dodecanoyl-CoA (n-C12:0CoA)  (cytosol)
   Genes: WP_075618543.1

17. 3-ketoacyl-CoA thiolase, EC 2.3.1.9
   3-Oxohexadecanoyl-CoA + CoA -> Acetyl-CoA + Tetradecanoyl-CoA (n-C14:0CoA)  (cytosol)
   Genes: WP_075618543.1

18. Nicotinate phosphoribosyltransferase
   Nicotinate D-ribonucleotide + Diphosphate <-> H+ + Nicotinate + 5-Phospho-alpha-D-ribose 1-diphosphate  (cytosol)
   Genes: WP_075620421.1

19. Phosphoglycerate kinase
   3-Phospho-D-glyceroyl phosphate + ADP <-> 3-Phospho-D-glycerate + ATP  (cytosol)
   Genes: WP_075619832.1

20. Phosphoglycerate mutase, EC 5.4.2.12
   3-Phospho-D-glycerate <-> D-Glycerate 2-phosphate  (cytosol)
   Genes: WP_075619528.1 or WP_075619830.1